# Cell division > cell cycle organisation > chromatin condensation > condensin I/II complex > condensin-II-specific components > component CAP-G2

Organism: Manihot esculenta
Source: MapMan bin assignment (MapMan store resource 540)

Genes assigned to this bin (1):
- LOC110628976 (uncharacterized LOC110628976)

Identifier: 13.2.2.1.4.2
Parent bin: Cell division > cell cycle organisation > chromatin condensation > condensin I/II complex > condensin-II-specific components
